Hydrogen sulfide biosynthesis in Williamwhitmania taraxaci

Class: Sulfur metabolism. Proteins placed by automatic annotation (unreviewed entries).

Sub-pathway: sulfite from sulfate
Step 2 of 3: adenylyl-sulfate kinase (EC 2.7.1.25). Genes: cysC (SAMN05216323_101061, A0A1G6HH89)
  adenosine 5'-phosphosulfate + ATP = 3'-phosphoadenylyl sulfate + ADP + H(+) [RHEA:24152]
